L-histidine biosynthesis in Enteractinococcus coprophilus

Class: Amino-acid biosynthesis. Proteins placed by automatic annotation (unreviewed entries).

Sub-pathway: L-histidine from 5-phospho-alpha-D-ribose 1-diphosphate
Step 1 of 9: ATP phosphoribosyltransferase (EC 2.4.2.17). Genes: hisG (FB556_1253, A0A543AJ23)
  1-(5-phospho-beta-D-ribosyl)-ATP + diphosphate = 5-phospho-alpha-D-ribose 1-diphosphate + ATP [RHEA:18473]
Step 2 of 9: phosphoribosyl-ATP diphosphatase (EC 3.6.1.31). Genes: hisE (FB556_1252, A0A543AJ28)
  1-(5-phospho-beta-D-ribosyl)-ATP + H2O = 1-(5-phospho-beta-D-ribosyl)-5'-AMP + diphosphate + H(+) [RHEA:22828]
Step 3 of 9: phosphoribosyl-AMP cyclohydrolase (EC 3.5.4.19); phosphoribosyl-ATP diphosphatase (EC 3.6.1.31). Genes: hisI (FB556_1256, A0A543AJ71)
  1-(5-phospho-beta-D-ribosyl)-5'-AMP + H2O = 1-(5-phospho-beta-D-ribosyl)-5-[(5-phospho-beta-D-ribosylamino)methylideneamino]imidazole-4-carboxamide [RHEA:20049]
  1-(5-phospho-beta-D-ribosyl)-ATP + H2O = 1-(5-phospho-beta-D-ribosyl)-5'-AMP + diphosphate + H(+) [RHEA:22828]
Step 4 of 9: 1-(5-phosphoribosyl)-5-[(5-phosphoribosylamino)methylideneamino]imidazole-4-carboxamide isomerase (EC 5.3.1.16). Genes: hisA (FB556_1588, A0A543AJZ9)
  1-(5-phospho-beta-D-ribosyl)-5-[(5-phospho-beta-D-ribosylamino)methylideneamino]imidazole-4-carboxamide = 5-[(5-phospho-1-deoxy-D-ribulos-1-ylimino)methylamino]-1-(5-phospho-beta-D-ribosyl)imidazole-4-carboxamide [RHEA:15469]
Step 5 of 9: imidazole glycerol-phosphate synthase (EC 4.3.2.10). Genes: hisF (FB556_1254, A0A543AJ25)
  5-[(5-phospho-1-deoxy-D-ribulos-1-ylimino)methylamino]-1-(5-phospho-beta-D-ribosyl)imidazole-4-carboxamide + L-glutamine = D-erythro-1-(imidazol-4-yl)glycerol 3-phosphate + 5-amino-1-(5-phospho-beta-D-ribosyl)imidazole-4-carboxamide + L-glutamate + H(+) [RHEA:24793]
Step 5 of 9: imidazole glycerol-phosphate synthase (EC 4.3.2.10); glutaminase (EC 3.5.1.2). Genes: hisH (FB556_1590, A0A543AK05)
  5-[(5-phospho-1-deoxy-D-ribulos-1-ylimino)methylamino]-1-(5-phospho-beta-D-ribosyl)imidazole-4-carboxamide + L-glutamine = D-erythro-1-(imidazol-4-yl)glycerol 3-phosphate + 5-amino-1-(5-phospho-beta-D-ribosyl)imidazole-4-carboxamide + L-glutamate + H(+) [RHEA:24793]
  L-glutamine + H2O = L-glutamate + NH4(+) [RHEA:15889]
Step 6 of 9: imidazoleglycerol-phosphate dehydratase (EC 4.2.1.19). Genes: hisB (FB556_1591, A0A543AK02)
  D-erythro-1-(imidazol-4-yl)glycerol 3-phosphate = 3-(imidazol-4-yl)-2-oxopropyl phosphate + H2O [RHEA:11040]
Step 7 of 9: histidinol-phosphate transaminase (EC 2.6.1.9). Genes: hisC (FB556_2125, A0A543AGJ9), hisC (FB556_1592, A0A543AK22)
  L-histidinol phosphate + 2-oxoglutarate = 3-(imidazol-4-yl)-2-oxopropyl phosphate + L-glutamate [RHEA:23744]
Step 8 of 9: histidinol-phosphatase (EC 3.1.3.15). Genes: FB556_2345 (A0A542ZZV0)
  L-histidinol phosphate + H2O = L-histidinol + phosphate [RHEA:14465]
Step 9 of 9: histidinol dehydrogenase (EC 1.1.1.23). Genes: hisD (FB556_0176, A0A543AMB3)
  L-histidinol + 2 NAD(+) + H2O = L-histidine + 2 NADH + 3 H(+) [RHEA:20641]
